Pyridoxal 5'-phosphate salvage in Neomonachus schauinslandi

Class: Cofactor metabolism. Proteins placed by automatic annotation (unreviewed entries).

Sub-pathway: pyridoxal 5'-phosphate from pyridoxal
Step 1 of 1: pyridoxal kinase (EC 2.7.1.35). Genes: PDXK (A0A2Y9G9W3)
  pyridoxal + ATP = pyridoxal 5'-phosphate + ADP + H(+) [RHEA:10224]
  pyridoxamine + ATP = pyridoxamine 5'-phosphate + ADP + H(+) [RHEA:25104]
  pyridoxine + ATP = pyridoxine 5'-phosphate + ADP + H(+) [RHEA:25108]

Sub-pathway: pyridoxal 5'-phosphate from pyridoxine 5'-phosphate
Step 1 of 1: pyridoxal 5'-phosphate synthase (EC 1.4.3.5). Genes: PNPO (A0A2Y9IED4)
  pyridoxine 5'-phosphate + O2 = pyridoxal 5'-phosphate + H2O2 [RHEA:15149]
  pyridoxamine 5'-phosphate + O2 + H2O = pyridoxal 5'-phosphate + H2O2 + NH4(+) [RHEA:15817]
